# Nitrogen metabolism - Ensifer sp. PDNC004
KEGG pathway enp00910
Organism: Ensifer sp. PDNC004 (Prokaryotes > Bacteria > Alphaproteobacteria > Ensifer)
Derived from the reference map by orthology, which does not show that the pathway is active here.
Class: Metabolism > Energy metabolism

[Denitrification, nitrate => nitrogen (module M00529, complete in this genome)]
1. Nitrate <=> Nitrite. Nitrite + Acceptor + H2O <=> Nitrate + Reduced acceptor (R00798, EC 1.7.99.-). Catalysed by assimilatory nitrate reductase catalytic subunit: JVX98_03775; nitrate reductase (cytochrome): napA (JVX98_09755); nitrate reductase (cytochrome), electron transfer subunit: JVX98_09760.
- Alternative to step 1: Nitrate => Nitrite. 2 Ferrocytochrome + Nitrate <=> 2 Ferricytochrome + Nitrite + H2O (R03071, EC 1.9.6.1). Catalysed by nitrate reductase (cytochrome): napA.
2. Nitrite => Nitric oxide. Nitric oxide + H2O + Ferricytochrome c <=> Nitrite + Ferrocytochrome c + H+ (R00783, EC 1.7.2.1). Catalysed by nitrite reductase (NO-forming): nirK (JVX98_00415). Alternatively: Nitric oxide + H2O + Oxidized azurin <=> Nitrite + Reduced azurin + H+ (R00785, EC 1.7.2.1). Catalysed by nitrite reductase (NO-forming): nirK.
3. Nitric oxide => Nitrous oxide. 2 Nitric oxide + 2 Ferrocytochrome c + 2 H+ <=> Nitrous oxide + 2 Ferricytochrome c + H2O (R00294, EC 1.7.2.5). Catalysed by nitric oxide reductase subunit C: JVX98_00365; nitric oxide reductase subunit B: JVX98_00370.
4. Nitrous oxide => Nitrogen. Nitrogen + 2 Ferricytochrome c + H2O <=> Nitrous oxide + 2 Ferrocytochrome c + 2 H+ (R02804, EC 1.7.2.4). Catalysed by nitrous-oxide reductase: nosZ (JVX98_29380).

[Assimilatory nitrate reduction, nitrate => ammonia (module M00531, complete in this genome)]
1. Nitrate <=> Nitrite. Reaction R00798 (JVX98_03775, napA, JVX98_09760), as in step 1 of module M00529.
2. Nitrite => Ammonia. Ammonia + 3 NAD+ + 2 H2O <=> Nitrite + 3 NADH + 3 H+ (R00787, EC 1.7.1.4). Catalysed by nitrite reductase [NAD(P)H] small subunit: nirD (JVX98_03770); nitrite reductase [NAD(P)H] large subunit: JVX98_03765. Alternatively: Ammonia + 3 NADP+ + 2 H2O <=> Nitrite + 3 NADPH + 3 H+ (R00789, EC 1.7.1.4). Catalysed by nitrite reductase [NAD(P)H] small subunit: nirD; nitrite reductase [NAD(P)H] large subunit: JVX98_03765.

[Further reactions]
- Ammonia => L-Glutamine. ATP + L-Glutamate + Ammonia <=> ADP + Orthophosphate + L-Glutamine (R00253, EC 6.3.1.2). Catalysed by glutamine synthetase: JVX98_02880, JVX98_08520, glnA (JVX98_13625), JVX98_18805, JVX98_26375, JVX98_29235.
- L-Glutamate <=> Ammonia. L-Glutamate + NAD+ + H2O <=> 2-Oxoglutarate + Ammonia + NADH + H+ (R00243, EC 1.4.1.2). Catalysed by glutamate dehydrogenase: JVX98_22645.
- L-Glutamate <=> Ammonia. L-Glutamate + NADP+ + H2O <=> 2-Oxoglutarate + Ammonia + NADPH + H+ (R00248, EC 1.4.1.13, 1.4.1.4). Catalysed by glutamate dehydrogenase (NADP+): gdhA (JVX98_00840); glutamate synthase (NADPH) large chain: gltB (JVX98_25090); glutamate synthase (NADPH) small chain: JVX98_25095.
- L-Glutamine => L-Glutamate. 2 L-Glutamate + NADP+ <=> L-Glutamine + 2-Oxoglutarate + NADPH + H+ (R00114, EC 1.4.1.13). Catalysed by glutamate synthase (NADPH) large chain: gltB; glutamate synthase (NADPH) small chain: JVX98_25095.
- CO2 => HCO3-. HCO3- + H+ <=> CO2 + H2O (R10092, EC 4.2.1.1). Catalysed by carbonic anhydrase: JVX98_22655; carbonic anhydrase: JVX98_11325.
- 2-Nitropropane => Nitrite. Ethylnitronate + Oxygen + Reduced FMN <=> Acetaldehyde + Nitrite + FMN + H2O (R00025, EC 1.13.12.16). Catalysed by nitronate monooxygenase: JVX98_01105, JVX98_19870.

[Other genes on the map]
- JVX98_03760: NarK/NasA family nitrate transporter [K02575]

[Modules complete in this genome]
- Denitrification, nitrate => nitrogen (M00529)
- Assimilatory nitrate reduction, nitrate => ammonia (M00531)
